MapMan bin: RNA processing > pre-mRNA splicing > U2-type-intron-specific major spliceosome > U4/U6 small nuclear ribonucleoprotein particle (snRNP) > protein factor (PRPF31)
Species: Calamus simplicifolius
Database: MapMan bin assignment (PLAZA 5.0)
Identifier: 16.2.1.3.3
Parent bin: RNA processing > pre-mRNA splicing > U2-type-intron-specific major spliceosome > U4/U6 small nuclear ribonucleoprotein particle (snRNP)

Genes assigned to this bin (2):
- CALSI_Maker00032138
- CALSI_Maker00034298
